L-kynurenine degradation in Rhadina sibilatrix

Class: Amino-acid degradation. Proteins placed by automatic annotation (unreviewed entries).

Sub-pathway: kynurenate from L-kynurenine
Step 1 of 2: kynurenine--oxoglutarate transaminase (EC 2.6.1.7); cysteine-S-conjugate beta-lyase (EC 4.4.1.13); kynurenine--glyoxylate transaminase (EC 2.6.1.63). Genes: Kyat3 (RHASIB_R01001, A0A7L2MXE8)
  L-kynurenine + 2-oxoglutarate = kynurenate + L-glutamate + H2O [RHEA:65560]
  an S-substituted L-cysteine + H2O = a thiol + pyruvate + NH4(+) [RHEA:18121]
  L-kynurenine + glyoxylate = kynurenate + glycine + H2O [RHEA:65896]
  3-hydroxy-L-kynurenine + glyoxylate = xanthurenate + glycine + H2O [RHEA:65900]
